# Amino acid metabolism > biosynthesis > aspartate family > aspartate-derived amino acids > homoserine kinase

Organism: Malus domestica
Source: MapMan bin assignment (PLAZA 5.0)

Genes assigned to this bin (1):
- MD10G1142000

Identifier: 4.1.2.2.5
Parent bin: Amino acid metabolism > biosynthesis > aspartate family > aspartate-derived amino acids
